Organism: Homo sapiens
Modification: phosphorylation
Evidence: text mining, prediction, high-throughput screens or automatic expansion of pathway diagrams; not curated as such by hand; the effect may be indirect

Proteins and sites reported downstream:
- SQSTM1: Thr269 [REACH; PMID 30499183]; Ser272 [REACH; PMID 30499183]

Upstream protein: PBRM1
Protein name: Protein polybromo-1